Nucleotide Salvage Pathway in Crocinitomix catalasitica ATCC 23190
Subsystem of EMBL GEMs Crocinitomix catalasitica ATCC 23190, a genome-scale metabolic model of Crocinitomix catalasitica ATCC 23190. It holds 84 reactions and 39 genes.
The model file names no subsystems; reactions are grouped by the subsystem or pathway that their identifiers have in BiGG, VMH, KEGG or MetaCyc, so a group may be only a fragment of its pathway.

1. Adenylate kinase, EC 2.7.4.3
   AMP + ATP <=> 2 ADP  (cytosol)
   Genes: WP_084274482.1

2. Adentylate kinase (GTP), EC 2.7.4.4
   AMP + GTP <=> ADP + GDP  (cytosol)
   Genes: WP_035843487.1 or WP_084274482.1

3. AMP nucleosidase, EC 3.2.2.4
   AMP + H2O => Adenine + Alpha-D-Ribose 5-phosphate  (cytosol)
   Genes: WP_027418513.1

4. Adenine deaminase, EC 3.5.4.2
   Adenine + H+ + H2O => Hypoxanthine + Ammonium  (cytosol)
   Genes: WP_027418317.1 or WP_027418395.1

5. Purine-nucleoside phosphorylase (Inosine), EC 2.4.2.15
   Inosine + Phosphate <=> Hypoxanthine + Alpha-D-Ribose 1-phosphate  (cytosol)
   Genes: WP_027421223.1 or WP_035842218.1

6. Purine-nucleoside phosphorylase (Deoxyinosine), EC 2.4.2.4
   Deoxyinosine + Phosphate <=> 2-Deoxy-D-ribose 1-phosphate + Hypoxanthine  (cytosol)
   Genes: WP_027421223.1 or WP_035842218.1

7. Deoxyuridine phosphorylase, EC 2.4.2.4
   Deoxyuridine + Phosphate <=> 2-Deoxy-D-ribose 1-phosphate + Uracil  (cytosol)
   Genes: WP_027421223.1 or WP_035842218.1

8. Purine-nucleoside phosphorylase (Deoxyadenosine), EC 2.4.2.1
   Deoxyadenosine + Phosphate <=> 2-Deoxy-D-ribose 1-phosphate + Adenine  (cytosol)
   Genes: WP_027421223.1 or WP_035842218.1

9. Purine-nucleoside phosphorylase (Deoxyguanosine), EC 2.4.2.4
   Deoxyguanosine + Phosphate <=> 2-Deoxy-D-ribose 1-phosphate + Guanine  (cytosol)
   Genes: WP_027421223.1 or WP_035842218.1

10. Purine-nucleoside phosphorylase (Guanosine), EC 2.4.2.15
   Guanosine + Phosphate <=> Guanine + Alpha-D-Ribose 1-phosphate  (cytosol)
   Genes: WP_027421223.1 or WP_035842218.1

11. Purine-nucleoside phosphorylase (Adenosine), EC 2.4.2.1
   Adenosine + Phosphate <=> Adenine + Alpha-D-Ribose 1-phosphate  (cytosol)
   Genes: WP_027421223.1 or WP_035842218.1

12. Purine-nucleoside phosphorylase (Xanthosine), EC 2.4.2.1
   Phosphate + Xanthosine <=> Alpha-D-Ribose 1-phosphate + Xanthine  (cytosol)
   Genes: WP_027421223.1 or WP_035842218.1

13. Xanthine phosphoribosyltransferase, EC 2.4.2.8
   5-Phospho-alpha-D-ribose 1-diphosphate + Xanthine => Diphosphate + Xanthosine 5'-phosphate  (cytosol)

14. 5'-nucleotidase (XMP), EC 3.1.3.5
   H2O + Xanthosine 5'-phosphate => Phosphate + Xanthosine  (cytosol)
   Genes: WP_027421262.1

15. Uracil phosphoribosyltransferase, EC 2.4.2.9
   5-Phospho-alpha-D-ribose 1-diphosphate + Uracil => Diphosphate + UMP  (cytosol)
   Genes: WP_027418247.1 or WP_027419475.1

16. 5'-nucleotidase (UMP), EC 3.1.3.5
   H2O + UMP => Phosphate + Uridine  (cytosol)
   Genes: WP_027418245.1 or WP_027421262.1

17. Uridine kinase  ATPUridine, EC 2.7.1.48
   ATP + Uridine => ADP + H+ + UMP  (cytosol)
   Genes: WP_027418766.1

18. UMP kinase, EC 2.7.4.4
   ATP + UMP <=> ADP + UDP  (cytosol)
   Genes: WP_027419887.1 or WP_035841962.1

19. Uridine kinase (GTP:Uridine), EC 2.7.1.48
   GTP + Uridine => GDP + H+ + UMP  (cytosol)
   Genes: WP_027418766.1

20. Ap4A synthetase, EC 2.7.7
   2 ATP + H+ => P1,P4-Bis(5'-adenosyl) tetraphosphate + Diphosphate  (cytosol)
   Genes: WP_027418704.1

21. Ap4A hydrolase, EC 3.6.1.41
   P1,P4-Bis(5'-adenosyl) tetraphosphate + H2O => 2 ADP + 2 H+  (cytosol)

22. ATP amine hydrolysis (spontaneous), EC 3.5.4.18
   ATP + H+ + H2O => ITP + Ammonium  (cytosol)
   Genes: none (spontaneous)

23. Adentylate kinase (ITP)
   AMP + ITP <=> ADP + IDP  (cytosol)
   Genes: WP_084274482.1

24. Nucleoside-triphosphatase (ITP), EC 3.6.1.5
   H2O + ITP => H+ + IDP + Phosphate  (cytosol)
   Genes: WP_035842619.1

25. Nucleoside triphosphate pyrophosphorylase (itp), EC 3.6.1.8
   H2O + ITP => H+ + IMP + Diphosphate  (cytosol)
   Genes: WP_027420901.1 or WP_035845938.1

26. 5'-nucleotidase (IMP), EC 3.1.3.5
   H2O + IMP => Inosine + Phosphate  (cytosol)
   Genes: WP_027421262.1

27. Cytidylate kinase (CMP), EC 2.7.4.25
   ATP + CMP <=> ADP + CDP  (cytosol)
   Genes: WP_027419887.1

28. Nucleoside-diphosphate kinase (ATP:CDP), EC 2.7.4.6
   ATP + CDP <=> ADP + CTP  (cytosol)
   Genes: WP_027421207.1

29. Nucleoside-triphosphatase (CTP), EC 3.6.1.5
   CTP + H2O => CDP + H+ + Phosphate  (cytosol)
   Genes: WP_035842619.1

30. Pyruvate kinase(4), EC 2.7.1.40
   CDP + H+ + Phosphoenolpyruvate => CTP + Pyruvate  (cytosol)
   Genes: WP_027421456.1

31. Nucleoside triphosphate pyrophosphorylase (ctp), EC 3.6.1.8
   CTP + H2O => CMP + H+ + Diphosphate  (cytosol)
   Genes: WP_035845938.1

32. Ribonucleoside triphosphate reductase  CTP, EC 1.17.4.2
   CTP + Reduced thioredoxin => DCTP + H2O + Oxidized thioredoxin  (cytosol)
   Genes: WP_027419535.1

33. Nucleoside-diphosphate kinase (ATP:dCDP), EC 2.7.4.6
   ATP + DCDP <=> ADP + DCTP  (cytosol)
   Genes: WP_027421207.1

34. Nucleoside triphosphate pyrophosphorylase (dctp), EC 3.6.1.65
   DCTP + H2O => DCMP + H+ + Diphosphate  (cytosol)
   Genes: WP_035845938.1

35. Cytidylate kinase (dCMP), EC 2.7.4.25
   ATP + DCMP <=> ADP + DCDP  (cytosol)
   Genes: WP_027419887.1

36. 5'-nucleotidase (dCMP), EC 3.1.3.89
   DCMP + H2O => Deoxycytidine + Phosphate  (cytosol)
   Genes: WP_027421262.1

37. Ribonucleoside-diphosphate reductase (CDP), EC 1.17.4.1
   CDP + Reduced thioredoxin => DCDP + H2O + Oxidized thioredoxin  (cytosol)
   Genes: WP_027418411.1 or WP_027421392.1 or (WP_027419113.1 and WP_027419114.1) or (WP_027419113.1 and WP_027419114.1 and WP_027419535.1)

38. Diguanylate cyclase
   2 GTP => 2 Diphosphate + Cyclic diguanosine monophosphate  (cytosol)
   Genes: WP_027418388.1 or WP_027418441.1 or WP_027418868.1 or WP_027420190.1 or WP_035845328.1

39. GTP amine hydrolysis (spontaneous)
   GTP + H+ + H2O => Ammonium + XTP  (cytosol)
   Genes: none (spontaneous)

40. Nucleoside triphosphate pyrophosphorylase (xtp), EC 3.6.1.66
   H2O + XTP => H+ + Diphosphate + Xanthosine 5'-phosphate  (cytosol)
   Genes: WP_027420901.1

41. Linear diguanylate phosphodiesterase
   H2O + 5-Phosphoguanylyl(3->5)guanosine => 2 GMP + H+  (cytosol)

42. Guanylate kinase (GMP:ATP), EC 2.7.4.8
   ATP + GMP <=> ADP + GDP  (cytosol)
   Genes: WP_035843487.1

43. 5'-nucleotidase (GMP), EC 3.1.3.5
   GMP + H2O => Guanosine + Phosphate  (cytosol)
   Genes: WP_027421262.1

44. Nucleoside-diphosphate kinase (ATP:GDP), EC 2.7.4.6
   ATP + GDP <=> ADP + GTP  (cytosol)
   Genes: WP_027421207.1

45. Nucleoside-diphosphate kinase (ATP:UDP), EC 2.7.4.6
   ATP + UDP <=> ADP + UTP  (cytosol)
   Genes: WP_027421207.1

46. Nucleoside triphosphate pyrophosphorylase (utp), EC 3.6.1.8
   H2O + UTP => H+ + Diphosphate + UMP  (cytosol)
   Genes: WP_035845938.1

47. Ribonucleoside triphosphate reductase  UTP, EC 1.17.4.2
   Reduced thioredoxin + UTP => DUTP + H2O + Oxidized thioredoxin  (cytosol)
   Genes: WP_027419535.1

48. DUTP diphosphatase, EC 3.6.1.23
   DUTP + H2O => DUMP + H+ + Diphosphate  (cytosol)
   Genes: WP_027420041.1 or WP_035845938.1

49. 5'-nucleotidase (dUMP), EC 3.1.3.89
   DUMP + H2O => Deoxyuridine + Phosphate  (cytosol)
   Genes: WP_027418245.1 or WP_027421262.1

50. Deoxyuridine kinase (ATP:Deoxyuridine), EC 2.7.1.21
   ATP + Deoxyuridine => ADP + DUMP + H+  (cytosol)
   Genes: WP_084274425.1

51. Thymidylate synthase, EC 2.1.1.45
   DUMP + 5,10-Methylenetetrahydrofolate => 7,8-Dihydrofolate + DTMP  (cytosol)
   Genes: WP_027419730.1

52. DTMP kinase, EC 2.7.4.9
   ATP + DTMP <=> ADP + DTDP  (cytosol)
   Genes: WP_027419033.1

53. Nucleoside-diphosphate kinase (ATP:dTDP), EC 2.7.4.6
   ATP + DTDP <=> ADP + DTTP  (cytosol)
   Genes: WP_027421207.1

54. Nucleoside triphosphate pyrophosphorylase (dttp), EC 3.6.1.19
   DTTP + H2O => DTMP + H+ + Diphosphate  (cytosol)
   Genes: WP_035845938.1

55. 5'-nucleotidase (dTMP), EC 3.1.3.89
   DTMP + H2O => Phosphate + Thymidine  (cytosol)
   Genes: WP_027418245.1 or WP_027421262.1

56. Thymidine kinase (ATP:thymidine), EC 2.7.1.21
   ATP + Thymidine => ADP + DTMP + H+  (cytosol)
   Genes: WP_084274425.1

57. Uridylate kinase (dUMP), EC 2.7.4.9
   ATP + DUMP <=> ADP + DUDP  (cytosol)
   Genes: WP_027419887.1

58. Nucleoside-diphosphate kinase (ATP:dUDP), EC 2.7.4.6
   ATP + DUDP <=> ADP + DUTP  (cytosol)
   Genes: WP_027421207.1

59. Nicotinate-nucleotide adenylyltransferase, EC 2.7.7.18
   ATP + H+ + Nicotinate D-ribonucleotide <=> Deamino-NAD+ + Diphosphate  (cytosol)
   Genes: WP_084274408.1

60. 5'-nucleotidase (CMP), EC 3.1.3.91
   CMP + H2O => Cytidine + Phosphate  (cytosol)
   Genes: WP_027421262.1

61. Cytidine kinase (GTP), EC 2.7.1.48
   Cytidine + GTP => CMP + GDP + H+  (cytosol)
   Genes: WP_027418766.1

62. 5'-nucleotidase (AMP), EC 3.1.3.5
   AMP + H2O => Adenosine + Phosphate  (cytosol)
   Genes: WP_027421262.1

63. Adenosine kinase, EC 2.7.1.74
   Adenosine + ATP => ADP + AMP + H+  (cytosol)
   Genes: WP_027418027.1 or WP_027418789.1 or WP_084274482.1

64. Nucleoside-triphosphatase (GTP), EC 3.6.5.6
   GTP + H2O => GDP + H+ + Phosphate  (cytosol)
   Genes: WP_035842619.1

65. Nucleoside triphosphate pyrophosphorylase (gtp), EC 3.6.1.8
   GTP + H2O => GMP + H+ + Diphosphate  (cytosol)
   Genes: WP_035845938.1 or WP_051568668.1

66. Nucleoside triphosphate pyrophosphorylase (atp), EC 3.6.1.8
   ATP + H2O => AMP + H+ + Diphosphate  (cytosol)
   Genes: WP_035845938.1

67. Pyruvate kinase(2), EC 2.7.1.40
   H+ + Phosphoenolpyruvate + UDP => Pyruvate + UTP  (cytosol)
   Genes: WP_027421456.1

68. Pyruvate kinase(3), EC 2.7.1.40
   GDP + H+ + Phosphoenolpyruvate => GTP + Pyruvate  (cytosol)
   Genes: WP_027421456.1

69. Ribonucleoside-diphosphate reductase (ADP), EC 1.17.4.1
   ADP + Reduced thioredoxin => DADP + H2O + Oxidized thioredoxin  (cytosol)
   Genes: WP_027418411.1 or WP_027421392.1 or (WP_027419113.1 and WP_027419114.1) or (WP_027419113.1 and WP_027419114.1 and WP_027419535.1)

70. Deoxyadenylate kinase, EC 2.7.4.3
   ATP + DAMP <=> ADP + DADP  (cytosol)
   Genes: WP_027420491.1 or WP_084274482.1

71. Nucleoside-diphosphate kinase (ATP:dADP), EC 2.7.4.6
   ATP + DADP <=> ADP + DATP  (cytosol)
   Genes: WP_027421207.1

72. DATP amine hydrolysis (spontaneous)
   DATP + H+ + H2O => DITP + Ammonium  (cytosol)
   Genes: none (spontaneous)

73. Nucleoside triphosphate pyrophosphorylase (ditp), EC 3.6.1.66
   DITP + H2O => DIMP + H+ + Diphosphate  (cytosol)
   Genes: WP_027420901.1 or WP_035845938.1

74. 5'-nucleotidase (dIMP)
   DIMP + H2O => Deoxyinosine + Phosphate  (cytosol)
   Genes: WP_027421262.1

75. Nucleoside triphosphate pyrophosphorylase (datp), EC 3.6.1.19
   DATP + H2O => DAMP + H+ + Diphosphate  (cytosol)
   Genes: WP_035845938.1

76. 5'-nucleotidase (dAMP), EC 3.1.3.89
   DAMP + H2O => Deoxyadenosine + Phosphate  (cytosol)
   Genes: WP_027421262.1

77. Ribonucleoside-diphosphate reductase (GDP), EC 1.17.4.1
   GDP + Reduced thioredoxin => DGDP + H2O + Oxidized thioredoxin  (cytosol)
   Genes: WP_027418411.1 or WP_027421392.1 or (WP_027419113.1 and WP_027419114.1) or (WP_027419113.1 and WP_027419114.1 and WP_027419535.1)

78. Deoxyguanylate kinase (dGMP:ATP), EC 2.7.4.8
   ATP + DGMP <=> ADP + DGDP  (cytosol)
   Genes: WP_035843487.1

79. Nucleoside-diphosphate kinase (ATP:dGDP), EC 2.7.4.6
   ATP + DGDP <=> ADP + DGTP  (cytosol)
   Genes: WP_027421207.1

80. Nucleoside triphosphate pyrophosphorylase (dgtp), EC 3.6.1.19
   DGTP + H2O => DGMP + H+ + Diphosphate  (cytosol)
   Genes: WP_035845938.1 or WP_051568668.1

81. 5'-nucleotidase (dGMP), EC 3.1.3.89
   DGMP + H2O => Deoxyguanosine + Phosphate  (cytosol)
   Genes: WP_027421262.1

82. Ribonucleoside-diphosphate reductase (UDP), EC 1.17.4.1
   Reduced thioredoxin + UDP => DUDP + H2O + Oxidized thioredoxin  (cytosol)
   Genes: WP_027418411.1 or WP_027421392.1 or (WP_027419113.1 and WP_027419114.1) or (WP_027419113.1 and WP_027419114.1 and WP_027419535.1)

83. Ribonucleoside triphosphate reductase  ATP, EC 1.17.4.2
   ATP + Reduced thioredoxin => DATP + H2O + Oxidized thioredoxin  (cytosol)
   Genes: WP_027419535.1

84. Ribonucleoside triphosphate reductase  GTP, EC 1.17.4.2
   GTP + Reduced thioredoxin => DGTP + H2O + Oxidized thioredoxin  (cytosol)
   Genes: WP_027419535.1